(R)-pantothenate biosynthesis in Lactococcus allomyrinae

Class: Cofactor biosynthesis. Proteins placed by automatic annotation (unreviewed entries).

Sub-pathway: (R)-pantoate from 3-methyl-2-oxobutanoate
Step 2 of 2: 2-dehydropantoate 2-reductase (EC 1.1.1.169). Genes: D7I46_03305 (A0A387BF37)
  (R)-pantoate + NADP(+) = 2-dehydropantoate + NADPH + H(+) [RHEA:16233]
